RNA polymerase - Thermotoga maritima MSB8
KEGG pathway tmw03020
Organism: Thermotoga maritima MSB8 (Prokaryotes > Bacteria > Thermotogota > Thermotoga)
Projected from a reference pathway through KEGG orthologs, so not all of it need apply to this organism.
Class: Genetic Information Processing > Transcription

[Genes]
- THMA_0468: DNA-directed RNA polymerase subunit beta [K03043; EC 2.7.7.6]
- THMA_0469: DNA-directed RNA polymerase subunit beta' [K03046; EC 2.7.7.6]
- THMA_1504: DNA-directed RNA polymerase subunit alpha [K03040; EC 2.7.7.6]
- THMA_1730: DNA-directed RNA polymerase subunit omega [K03060; EC 2.7.7.6]
